EMBL GEMs Ketogulonicigenium robustum SPU B003: Polyprenyl Metabolism
Organism: Ketogulonicigenium robustum SPU B003
5 reactions and 2 genes.
The model file names no subsystems; reactions are grouped by the subsystem or pathway that their identifiers have in BiGG, VMH, KEGG or MetaCyc, so a group may be only a fragment of its pathway.

- Farnesyl diphosphate + 7 Isopentenyl diphosphate → 7 Diphosphate + (E,E,E,E,E,E,E,Z,Z) Decaprenyl diphosphate in the cytosol. DCPDPS, no gene assigned.
- Isopentenyl diphosphate + (E,E,E,E,E,E,E,Z,Z) Decaprenyl diphosphate → Diphosphate + Undecaprenyl diphosphate in the cytosol. UDPDPS2, encoded by WP_085785910.1.
- Farnesyl diphosphate + 7 Isopentenyl diphosphate → 7 Diphosphate + All trans Decaprenyl diphosphate in the cytosol. Decaprenyl synthase (EC 2.5.1.91), encoded by WP_085785910.1.
- Isopentenyl diphosphate + All trans Decaprenyl diphosphate → Diphosphate + Undecaprenyl diphosphate in the cytosol. Undecaprenyl-diphosphate synthase, encoded by WP_085785910.1.
- 2-C-methyl-D-erythritol 2,4-cyclodiphosphate + H+ → 1-hydroxy-2-methyl-2-(E)-butenyl 4-diphosphate + H2O in the cytosol. 2C-methyl-D-erythritol 2,4 cyclodiphosphate dehydratase, encoded by WP_085785891.1.